# Protein biosynthesis > ribosome biogenesis

Organism: Tripterygium wilfordii
Source: MapMan bin assignment (PLAZA 5.0)

Protein biosynthesis > ribosome biogenesis > rRNA biosynthesis (49):
- TWI09G0846
- TWI09G1329
- TWI12G1387
- TWI12G1393
- TWI14G0111
- TWI14G0490
- TWI14G0534
- TWI14G0802
- TWI18G0071
- TWI18G0514
- TWI18G1220
- TWI18G1263
- TWI18G1339
- TWI23G0887
- TWI31G0230
- TWI32G1036
- TWI32G1207
- TWI34G0161
- TWI36G0019
- TWI36G0273
- TWI36G0301
- TWI36G0475
- TWI36G0730
- TWI36G1515
- TWI38G0042
- TWI38G2119
- TWI38G2172
- TWI39G0120
- TWI39G0283
- TWI53G0806
- TWI53G1135
- TWI53G1249
- TWI53G1524
- TWI53G1874
- TWI59G0097
- TWI59G1141
- TWI59G1147
- TWI63G0307
- TWI63G1753
- TWI73G1272
- TWI74G0062
- TWI74G0240
- TWI74G1649
- TWI75G0190
- TWI75G0260
- TWI75G0576
- TWI75G1515
- TWI77G0371
- TWI81G1014

Protein biosynthesis > ribosome biogenesis > large ribosomal subunit (LSU) (247):
TWI09G0028, TWI09G0111, TWI09G0212, TWI09G0442, TWI09G0508, TWI09G0685, TWI09G0903, TWI09G0912, TWI09G0986, TWI09G1241, TWI09G1355, TWI09G1375, TWI09G1460, TWI09G1482, TWI09G1511, TWI09G1578, TWI12G0124, TWI12G0192, TWI12G0208, TWI12G0238, TWI12G0588, TWI12G0638, TWI12G0816, TWI12G1014, TWI12G1351,
TWI14G0013, TWI14G0260, TWI14G0401, TWI14G0404, TWI14G0513, TWI14G0641, TWI14G1139, TWI14G1172, TWI14G1325, TWI14G1364, TWI15G0015, TWI15G0029, TWI15G0266, TWI15G0355, TWI15G0430, TWI15G0506, TWI15G0518, TWI15G0797, TWI15G0820, TWI15G0990, TWI15G1029, TWI18G0069, TWI18G0092, TWI18G0268, TWI18G0307,
TWI18G0354, TWI18G0864, TWI18G1148, TWI18G1267, TWI18G1319, TWI18G1377, TWI23G0010, TWI23G0077, TWI23G0133, TWI23G0224, TWI23G0331, TWI23G0376, TWI23G0426, TWI23G0435, TWI23G0812, TWI23G0834, TWI23G0945, TWI23G0969, TWI23G1122, TWI23G1132, TWI31G0141, TWI31G0827, TWI31G1129, TWI31G1149, TWI31G1268,
TWI31G1270, TWI32G0322, TWI32G0345, TWI32G0468, TWI32G0547, TWI32G0624, TWI32G0785, TWI32G0859, TWI32G0899, TWI32G0946, TWI32G0965, TWI32G0981, TWI32G0990, TWI32G0992, TWI32G1055, TWI32G1202, TWI32G1265, TWI34G0154, TWI34G0250, TWI34G0257, TWI34G0424, TWI34G0557, TWI34G0654, TWI34G0860, TWI34G1154,
TWI34G1429, TWI34G1543, TWI34G1690, TWI34G1696, TWI34G1701, TWI34G1931, TWI34G1958, TWI36G0068, TWI36G0115, TWI36G0621, TWI36G0757, TWI36G0763, TWI36G0836, TWI36G0917, TWI36G1093, TWI36G1206, TWI36G1276, TWI36G1402, TWI36G1623, TWI38G0045, TWI38G0255, TWI38G0710, TWI38G0748, TWI38G1790, TWI38G1974,
TWI38G2070, TWI38G2383, TWI39G0399, TWI39G0737, TWI39G0812, TWI39G1032, TWI39G1139, TWI39G1147, TWI39G1294, TWI53G0165, TWI53G0481, TWI53G0522, TWI53G0598, TWI53G0711, TWI53G0936, TWI53G1013, TWI53G1130, TWI53G1165, TWI53G1181, TWI53G1197, TWI53G1260, TWI53G1323, TWI53G1366, TWI53G1471, TWI53G1878,
TWI53G1913, TWI53G2097, TWI53G2107, TWI53G2148, TWI56G0124, TWI56G0312, TWI56G0434, TWI56G0690, TWI59G0025, TWI59G0147, TWI59G0455, TWI59G0640, TWI59G0711, TWI59G0752, TWI59G0801, TWI59G0955, TWI59G0979, TWI59G1220, TWI60G0022, TWI60G0144, TWI60G0322, TWI60G0600, TWI60G1168, TWI60G1240, TWI60G1260,
TWI60G1446, TWI60G1596, TWI60G1630, TWI63G0407, TWI63G1033, TWI63G1145, TWI63G1254, TWI63G1268, TWI63G1350, TWI63G1381, TWI73G0037, TWI73G0301, TWI73G0319, TWI73G0599, TWI73G0667, TWI73G0701, TWI73G0858, TWI73G0892, TWI73G0909, TWI73G1044, TWI73G1063, TWI73G1172, TWI73G1303, TWI74G0214, TWI74G0261,
TWI74G0616, TWI74G0658, TWI74G0685, TWI74G0785, TWI74G1009, TWI74G1118, TWI74G1172, TWI74G1204, TWI74G1300, TWI74G1514, TWI75G0358, TWI75G0373, TWI75G0392, TWI75G0663, TWI75G0911, TWI75G1063, TWI75G1168, TWI75G1348, TWI75G1582, TWI75G1595, TWI75G1701, TWI75G1766, TWI77G0002, TWI77G0468, TWI77G0554,
TWI77G0607, TWI77G0615, TWI77G0720, TWI77G0881, TWI77G0913, TWI77G0945, TWI79G0079, TWI79G0106, TWI79G0348, TWI79G0461, TWI79G0891, TWI79G0896, TWI79G0978, TWI79G1347, TWI79G1386, TWI79G1543, TWI79G1605, TWI79G1708, TWI81G0181, TWI81G0384, TWI81G0598, TWI81G0778

Protein biosynthesis > ribosome biogenesis > small ribosomal subunit (SSU) (163):
TWI59G1451, TWI36G0837, TWI38G0116, TWI14G0456, TWI59G1106, TWI39G0549, TWI63G0863, TWI09G1648, TWI81G0282, TWI34G0636, TWI53G0435, TWI38G0227, TWI56G0610, TWI53G1051, TWI34G1238, TWI12G0738, TWI77G0455, TWI60G0309, TWI60G1632, TWI53G1361, TWI63G1249, TWI31G0798, TWI38G0079, TWI75G1768, TWI53G1106,
TWI79G1211, TWI32G0725, TWI09G1293, TWI09G0483, TWI59G1001, TWI75G0433, TWI53G1287, TWI36G0787, TWI74G0401, TWI77G0304, TWI60G1243, TWI74G0345, TWI12G0806, TWI77G0475, TWI74G0745, TWI79G1657, TWI12G0319, TWI23G0342, TWI38G0613, TWI23G0919, TWI60G0405, TWI31G0524, TWI09G1075, TWI53G1854, TWI63G0339,
TWI53G1307, TWI63G0076, TWI53G0411, TWI38G1895, TWI36G1738, TWI34G0149, TWI59G0127, TWI81G0596, TWI79G0237, TWI74G1000, TWI73G1245, TWI79G1343, TWI73G0023, TWI14G0980, TWI74G1605, TWI74G0204, TWI31G1283, TWI60G0775, TWI34G0077, TWI12G0955, TWI79G0207, TWI77G0216, TWI12G0769, TWI56G0808, TWI12G0298,
TWI39G1130, TWI77G0675, TWI39G0286, TWI23G0210, TWI18G0108, TWI63G0211, TWI36G0525, TWI53G1491, TWI18G0033, TWI74G0383, TWI38G0212, TWI38G0254, TWI59G1232, TWI56G0407, TWI34G1979, TWI34G1444, TWI23G1318, TWI59G0046, TWI56G1015, TWI81G0712, TWI14G1156, TWI15G0360, TWI23G0608, TWI23G0565, TWI60G1490,
TWI74G1119, TWI74G0321, TWI31G0602, TWI73G1013, TWI12G0923, TWI75G0051, TWI34G0562, TWI32G1118, TWI75G1678, TWI73G0622, TWI34G1506, TWI60G0185, TWI15G0412, TWI34G0944, TWI77G0472, TWI59G0178, TWI32G1051, TWI77G0822, TWI75G1611, TWI32G0917, TWI77G0867, TWI60G1146, TWI79G0913, TWI73G0423, TWI23G0434,
TWI53G2126, TWI56G0031, TWI31G1260, TWI39G0716, TWI73G0427, TWI75G1491, TWI23G1158, TWI73G0242, TWI14G1393, TWI59G0680, TWI18G1365, TWI75G0230, TWI73G0615, TWI09G0432, TWI73G0457, TWI73G0712, TWI09G0087, TWI23G1301, TWI59G0239, TWI32G0838, TWI14G0621, TWI53G1521, TWI14G1343, TWI81G0607, TWI79G0646,
TWI14G0319, TWI18G0127, TWI36G1042, TWI15G0640, TWI31G1182, TWI53G1600, TWI63G1204, TWI60G1001, TWI14G1111, TWI74G1597, TWI75G1858, TWI14G0300, TWI38G2067

Protein biosynthesis > ribosome biogenesis > ribosome assembly (1):
- TWI15G0515

Identifier: 17.1
Parent bin: Protein biosynthesis
Child terms with annotated genes: Protein biosynthesis > ribosome biogenesis > rRNA biosynthesis (49); Protein biosynthesis > ribosome biogenesis > large ribosomal subunit (LSU) (247); Protein biosynthesis > ribosome biogenesis > small ribosomal subunit (SSU) (163); Protein biosynthesis > ribosome biogenesis > ribosome assembly (1)
